L-threonine biosynthesis in Roseobacter litoralis Och 149

Class: Amino-acid biosynthesis. Proteins placed by automatic annotation (unreviewed entries).

Sub-pathway: L-threonine from L-aspartate
Step 1 of 5: aspartate kinase (EC 2.7.2.4). Genes: lysC (RLO149_c012940, F7ZD87)
  L-aspartate + ATP = 4-phospho-L-aspartate + ADP [RHEA:23776]
Step 2 of 5: aspartate-semialdehyde dehydrogenase (EC 1.2.1.11). Genes: asd (RLO149_c042800, F7ZHE8)
  L-aspartate 4-semialdehyde + phosphate + NADP(+) = 4-phospho-L-aspartate + NADPH + H(+) [RHEA:24284]
Step 5 of 5: threonine synthase (EC 4.2.3.1). Genes: thrC (RLO149_c012780, F7ZD71)
  O-phospho-L-homoserine + H2O = L-threonine + phosphate [RHEA:10840]

Not placed at a step:
Other members. Genes: hom (RLO149_c020150, F7ZKY8)
